Organism: Aegilops tauschii
Source: MapMan bin assignment (PLAZA 5.0)

Genes assigned to this bin (6):
AET1Gv20240600, AET1Gv20240900, AET4Gv20204500, AET7Gv21283600, AET7Gv20892300, AET5Gv20561200

MapMan bin: Phytohormone action > ethylene > biosynthesis > 1-aminocyclopropane-1-carboxylate (ACC) oxidase
Identifier: 11.5.1.2
Parent bin: Phytohormone action > ethylene > biosynthesis
